Anaplerotic Reactions in Desulfonispora thiosulfatigenes DSM 11270
Subsystem of EMBL GEMs Desulfonispora thiosulfatigenes DSM 11270, a genome-scale metabolic model of Desulfonispora thiosulfatigenes DSM 11270. It holds 5 reactions and 5 genes.
The model file names no subsystems; reactions are grouped by the subsystem or pathway that their identifiers have in BiGG, VMH, KEGG or MetaCyc, so a group may be only a fragment of its pathway.

reaction | equation | compartment | EC | gene rule | PMID
ME1: Malic enzyme (NAD) | L-Malate + Nicotinamide adenine dinucleotide → CO2 + Nicotinamide adenine dinucleotide - reduced + Pyruvate | cytosol | 1.1.1.39 | WP_084053579.1 | -
ME2: Malic enzyme (NADP) | L-Malate + Nicotinamide adenine dinucleotide phosphate → CO2 + Nicotinamide adenine dinucleotide phosphate - reduced + Pyruvate | cytosol | 1.1.1.40 | WP_084053579.1 | -
PPA: Inorganic diphosphatase | H2O + Diphosphate → H+ + 2 Phosphate | cytosol | 3.6.1.1 | WP_084052549.1 or WP_084054058.1 or WP_084054452.1 | -
PPA2: Inorganic triphosphatase | H2O + Inorganic triphosphate → H+ + Phosphate + Diphosphate | cytosol | 3.6.1.25 | WP_084052549.1 or WP_084054058.1 | -
PPCK: Phosphoenolpyruvate carboxykinase | ATP + Oxaloacetate → ADP + CO2 + Phosphoenolpyruvate | cytosol | 4.1.1.49 | WP_084054419.1 | -